# LOC103870232 targets

Organism: Brassica rapa
Source: PlantRegMap
Method: promoter motif matches that lie in conserved elements or pass the FunTFBS conservation filter

Targets with a functional binding site (FunTFBS) (72):
LOC103828617, LOC103828704, LOC103830464, LOC103832114, LOC103832118, LOC103832262, LOC103832348, LOC103833087, LOC103834962, LOC103835703, LOC103835785, LOC103836337, LOC103836338, LOC103837350, LOC103838629, LOC103838954, LOC103839759, LOC103840103, LOC103841819, LOC103841959, LOC103842452, LOC103842565, LOC103843278, LOC103845262, LOC103845488,
LOC103845493, LOC103845845, LOC103846109, LOC103846575, LOC103848571, LOC103848597, LOC103848989, LOC103849598, LOC103850373, LOC103851266, LOC103851375, LOC103852665, LOC103852789, LOC103854257, LOC103854565, LOC103856546, LOC103857135, LOC103857993, LOC103858343, LOC103858396, LOC103859783, LOC103861356, LOC103862516, LOC103863495, LOC103863599,
LOC103864307, LOC103864337, LOC103865104, LOC103865508, LOC103865647, LOC103866710, LOC103866715, LOC103866772, LOC103867390, LOC103867954, LOC103868559, LOC103868667, LOC103869052, LOC103870197, LOC103870441, LOC103870819, LOC103871807, LOC103871968, LOC103872126, LOC103873094, LOC103873111, LOC103873112

Targets with a motif in a conserved element (395):
LOC103834294, LOC103850813, LOC103855475, LOC103851454, LOC103847131, LOC103847977, LOC103838348, LOC103856010, LOC103847711, LOC103854788, LOC103867174, LOC103832830, LOC103866496, LOC103845232, LOC103856079, LOC103842871, LOC103855718, LOC103833838, LOC103249159, LOC103859136, LOC103857439, LOC103830876, LOC103836020, LOC103855372, LOC103834586,
LOC103833148, LOC103857642, LOC103833700, LOC103857323, LOC103858929, LOC103856162, LOC103847188, LOC103852716, LOC103872897, LOC103860884, LOC103864252, LOC103858567, LOC103865941, LOC103869974, LOC103860089, LOC103866470, LOC103860494, LOC103840737, LOC103851053, LOC103845728, LOC103831048, LOC103844832, LOC103850679, LOC103837378, LOC103862052,
LOC103859230, LOC103847698, LOC103834493, LOC103854795, LOC103862682, LOC103838977, LOC103853373, LOC103858881, LOC103871932, LOC103835168, LOC103844693, LOC103831731, LOC103832772, LOC103828542, LOC103864743, LOC103852268, LOC103858058, LOC103870881, LOC103836629, LOC103869345, LOC103866399, LOC103831882, LOC103846880, LOC103847436, LOC103857342,
LOC103836508, LOC103858995, LOC103837879, LOC103842889, LOC103863259, LOC103850453, LOC103831877, LOC103842578, LOC103841041, LOC103871434, LOC103829413, LOC103859897, LOC103856460, LOC103863323, LOC103858520, LOC103835862, LOC103830449, LOC103864806, LOC103851127, LOC103850564, LOC103836548, LOC103845579, LOC103843426, LOC103831440, LOC103855203,
LOC103837622, LOC103870475, LOC103865226, LOC103830315, LOC103833990, LOC103852203, LOC103846545, LOC103857972, LOC103833789, LOC103864163, LOC103859866, LOC103863572, LOC103847378, LOC103854268, LOC103843384, LOC103853800, LOC103874207, LOC103846386, LOC103863224, LOC103854851, LOC103839038, TRNAP-AGG, LOC103865564, LOC103864724, LOC103869013,
LOC103845307, LOC103857398, LOC103857960, LOC103842552, LOC103867960, LOC103866827, LOC103868055, LOC103841545, LOC103875289, LOC103859408, LOC103856995, LOC103858402, LOC103870866, LOC103857259, LOC103844091, LOC103861023, LOC103845618, LOC103860298, LOC103865848, LOC103836748, LOC103837672, LOC103870995, LOC103857045, LOC103835478, LOC103843486,
LOC103845117, LOC103830125, LOC103832560, LOC103854794, LOC103859921, LOC103852240, LOC103866106, LOC103858996, LOC103864261, LOC103840211, LOC103873379, LOC103838606, LOC103866931, LOC103830582, LOC103866008, LOC103827835, LOC103852192, LOC103836112, LOC103829671, LOC103841095, LOC103844367, LOC103856078, LOC103858801, LOC103858884, LOC103862447,
LOC103873954, LOC103860948, LOC103831631, LOC103844600, LOC103839288, LOC103869633, LOC103851891, LOC103848211, LOC103861021, LOC103828324, LOC103842642, LOC103858548, LOC103867588, LOC103827883, LOC103872335, LOC103874444, LOC103833854, LOC103835921, LOC103868949, LOC103849000, LOC103835041, LOC103868554, LOC103844970, LOC103866826, LOC103865867,
LOC103865709, LOC103833939, LOC103829795, LOC103862317, LOC103847975, LOC103873203, LOC103866617, LOC103844092, LOC103829749, LOC103847555, LOC103866277, LOC103866104, LOC103873380, LOC103867229, LOC103872038, LOC103841859, LOC103857582, LOC103856572, LOC103864364, LOC103841251, LOC103874562, LOC103865574, LOC103842453, LOC103860516, LOC103851089,
LOC103865043, LOC103870350, LOC103838344, LOC103841437, LOC103851137, LOC103850621, LOC103872732, LOC103829132, LOC103830955, LOC103834655, LOC103845112, LOC103846955, LOC103865942, LOC103855136, LOC103844694, LOC103840983, LOC103841448, LOC103830368, LOC103855496, LOC103829739, LOC103836506, LOC103873018, TRNAE-UUC, LOC103865830, LOC103865347,
LOC103836648, LOC103835489, LOC103853645, LOC103873543, LOC103870741, LOC103830321, LOC103846991, LOC103837330, LOC103842614, LOC103851644, LOC103859154, LOC103831806, MIR167B, LOC103842651, LOC103875280, LOC103869223, LOC103844924, LOC103859188, LOC103829415, LOC103856158, LOC103858657, LOC103832021, LOC103833677, LOC103848457, LOC103848471,
LOC103850437, LOC103837671, LOC103837904, LOC103847359, LOC103845565, LOC103854902, LOC103832977, LOC103845972, LOC103869329, LOC103847439, LOC103866223, LOC103873061, LOC103859493, LOC103847219, LOC103831666, LOC103827803, LOC103848970, LOC103835432, LOC103842785, TRNAY-GUA, LOC103853010, LOC103863433, LOC103859288, LOC103871589, LOC103871671,
LOC103834946, LOC103838301, LOC103872260, LOC103866882, LOC103846434, LOC103832579, LOC103858808, LOC103830317, TRNAC-GCA, LOC103866404, LOC103831025, LOC103843412, LOC103857371, LOC103861897, LOC103866636, LOC103830256, LOC103866743, LOC103866199, LOC103846854, LOC103856927, LOC103850057, LOC103852760, LOC103866431, LOC103249142, LOC103862269,
LOC103867691, LOC103835304, LOC103837085, LOC103844841, LOC103861942, LOC103836800, LOC103854904, LOC103859846, LOC103849983, LOC103841363, LOC103829462, LOC103874192, LOC103836156, LOC103828545, LOC103835817, LOC103833912, LOC103847549, LOC103841562, LOC103866269, LOC103833998, LOC103862085, LOC103854581, TRNAL-AAG, LOC103827885, LOC103829568,
LOC103847590, LOC103830070, LOC103846427, LOC103866932, LOC103833144, LOC103837582, LOC103855135, LOC103850682, LOC103862563, LOC103850335, LOC103858888, LOC103846992, LOC103870869, LOC103857558, LOC103834265, LOC103866930, LOC103846833, LOC103859011, LOC103829622, LOC103838237, LOC103838213, LOC103869241, LOC103847437, LOC103832509, LOC103834511,
LOC103850344, LOC103841998, LOC103861672, LOC103864237, LOC103869809, LOC103867247, LOC103851798, LOC103844558, LOC103844516, LOC103840406, LOC103838342, LOC103847192, LOC103835926, LOC103835431, LOC103873305, LOC103866536, LOC103842650, LOC103844089, LOC103850330, LOC103835574

Product: transcription factor MYB86
